# Riboflavin metabolism - Cervus canadensis (wapiti)
KEGG pathway ccad00740
Organism: Cervus canadensis (wapiti) (Eukaryotes > Animals > Mammals > Artiodactyla)
The steps and any description are KEGG's general ones. This genome's genes are matched to them by orthology.
Class: Metabolism > Metabolism of cofactors and vitamins

Reactions:
* Riboflavin => FMN. ATP + Riboflavin <=> ADP + FMN (R00549, EC 2.7.1.26). Catalysed by riboflavin kinase: RFK (122453199).
* FMN => FAD. ATP + FMN <=> Diphosphate + FAD (R00161, EC 2.7.7.2). Catalysed by FAD synthetase: FLAD1 (122432808).
* FMN => Riboflavin. FMN + H2O <=> Riboflavin + Orthophosphate (R00548, EC 3.1.3.2). Catalysed by tartrate-resistant acid phosphatase type 5: ACP5 (122440375); low molecular weight phosphotyrosine protein phosphatase: ACP1 (122431721), 122439435, 122443678; lysosomal acid phosphatase: ACP2 (122450468).
* Riboflavin => Reduced riboflavin. Reduced riboflavin + NADP+ <=> Riboflavin + NADPH + H+ (R05707, EC 1.5.1.30). Catalysed by biliverdin reductase / flavin reductase: BLVRB (122420884), 122443458.
* FAD => FMN. FAD + H2O <=> AMP + FMN (R00160, EC 3.6.1.9). Catalysed by ectonucleotide pyrophosphatase/phosphodiesterase family member 1/3: ENPP3 (122434192), ENPP1 (122433963).
* FAD => FADH2. FAD + NADPH + H+ <=> FADH2 + NADP+ (R09520, EC 1.5.1.30). Catalysed by biliverdin reductase / flavin reductase: BLVRB, 122443458.
